A KEGG organism pathway
Organism: Formica exsecta (narrow-headed ant) (Eukaryotes > Animals > Insects > Hymenoptera)
Derived from the reference map by orthology, which does not show that the pathway is active here.

Reaction sequence 1:
(1) Uracil <=> 5,6-Dihydrouracil. 5,6-Dihydrouracil + NADP+ <=> Uracil + NADPH + H+ (R00978, EC 1.3.1.2). Catalysed by dihydropyrimidine dehydrogenase (NADP+): su(r) (115241278).
(2) 5,6-Dihydrouracil <=> 3-Ureidopropionate. 5,6-Dihydrouracil + H2O <=> 3-Ureidopropionate (R02269, EC 3.5.2.2). Catalysed by dihydropyrimidinase: CRMP (115244296).
(3) 3-Ureidopropionate => beta-Alanine. 3-Ureidopropionate + H2O <=> beta-Alanine + CO2 + Ammonia (R00905, EC 3.5.1.6). Catalysed by beta-ureidopropionase: pyd3 (115239674).
(4) New starting compound: Thymine <=> (R)-5,6-Dihydrothymine. (R)-5,6-Dihydrothymine + NADP+ <=> Thymine + NADPH + H+ (R01415, EC 1.3.1.2). Catalysed by dihydropyrimidine dehydrogenase (NADP+): su(r).
(5) (R)-5,6-Dihydrothymine <=> (R)-3-Ureidoisobutyrate. (R)-5,6-Dihydrothymine + H2O <=> (R)-3-Ureidoisobutyrate (R03055, EC 3.5.2.2). Catalysed by dihydropyrimidinase: CRMP.
(6) (R)-3-Ureidoisobutyrate => (R)-3-Amino-2-methylpropanoate. (R)-3-Ureidoisobutyrate + H2O <=> (R)-3-Amino-2-methylpropanoate + CO2 + Ammonia (R04666, EC 3.5.1.6). Catalysed by beta-ureidopropionase: pyd3.

Reaction sequence 2:
(1) UMP <=> UDP. ATP + UMP <=> ADP + UDP (R00158, EC 2.7.4.14). Catalysed by UMP-CMP kinase: Dak1 (115236251).
(2) UDP <=> UTP. ATP + UDP <=> ADP + UTP (R00156, EC 2.7.4.6). Catalysed by nucleoside-diphosphate kinase: awd (115237160), 115237275, nmdyn-D7 (115240066).
(3) UTP => CTP. ATP + UTP + Ammonia <=> ADP + Orthophosphate + CTP (R00571, EC 6.3.4.2). Catalysed by CTP synthase: Ctps (115238747). Alternatively: ATP + UTP + L-Glutamine + H2O <=> ADP + Orthophosphate + CTP + L-Glutamate (R00573, EC 6.3.4.2). Catalysed by CTP synthase: Ctps.
(4) CTP <=> CDP. ATP + CDP <=> ADP + CTP (R00570, EC 2.7.4.6). Catalysed by nucleoside-diphosphate kinase: awd, 115237275, nmdyn-D7.

Reaction sequence 3:
(1) ADP => dADP. dADP + Thioredoxin disulfide + H2O <=> Thioredoxin + ADP (R02017, EC 1.17.4.1). Catalysed by ribonucleoside-diphosphate reductase subunit M1: RnrL (115233067), 115239344; ribonucleoside-diphosphate reductase subunit M2: RnrS (115243177).
(2) dADP => dATP. ATP + dADP <=> ADP + dATP (R01137, EC 2.7.4.6). Catalysed by nucleoside-diphosphate kinase: awd, 115237275, nmdyn-D7.
(3) New starting compound: GDP => dGDP. dGDP + Thioredoxin disulfide + H2O <=> GDP + Thioredoxin (R02019, EC 1.17.4.1). Catalysed by ribonucleoside-diphosphate reductase subunit M1: RnrL, 115239344; ribonucleoside-diphosphate reductase subunit M2: RnrS.
(4) dGDP => dGTP. ATP + dGDP <=> ADP + dGTP (R01857, EC 2.7.4.6). Catalysed by nucleoside-diphosphate kinase: awd, 115237275, nmdyn-D7.
(5) New starting compound: CDP => dCDP. dCDP + Thioredoxin disulfide + H2O <=> Thioredoxin + CDP (R02024, EC 1.17.4.1). Catalysed by ribonucleoside-diphosphate reductase subunit M1: RnrL, 115239344; ribonucleoside-diphosphate reductase subunit M2: RnrS.
(6) dCDP <=> dCTP. ATP + dCDP <=> ADP + dCTP (R02326, EC 2.7.4.6). Catalysed by nucleoside-diphosphate kinase: awd, 115237275, nmdyn-D7.
(7) New starting compound: UDP => dUDP. dUDP + Thioredoxin disulfide + H2O <=> Thioredoxin + UDP (R02018, EC 1.17.4.1). Catalysed by ribonucleoside-diphosphate reductase subunit M1: RnrL, 115239344; ribonucleoside-diphosphate reductase subunit M2: RnrS.
(8) dUDP <=> dUTP. ATP + dUDP <=> ADP + dUTP (R02331, EC 2.7.4.6). Catalysed by nucleoside-diphosphate kinase: awd, 115237275, nmdyn-D7.

Reaction sequence 4:
(1) L-Glutamine => Carbamoyl phosphate. 2 ATP + L-Glutamine + HCO3- + H2O <=> 2 ADP + Orthophosphate + L-Glutamate + Carbamoyl phosphate (R00575, EC 6.3.5.5). Catalysed by carbamoyl-phosphate synthase / aspartate carbamoyltransferase / dihydroorotase: rudimentary (115242940).
(2) Carbamoyl phosphate => N-Carbamoyl-L-aspartate. Carbamoyl phosphate + L-Aspartate <=> Orthophosphate + N-Carbamoyl-L-aspartate (R01397, EC 2.1.3.2). Catalysed by carbamoyl-phosphate synthase / aspartate carbamoyltransferase / dihydroorotase: rudimentary.
(3) N-Carbamoyl-L-aspartate <=> (S)-Dihydroorotate. (S)-Dihydroorotate + H2O <=> N-Carbamoyl-L-aspartate (R01993, EC 3.5.2.3). Catalysed by carbamoyl-phosphate synthase / aspartate carbamoyltransferase / dihydroorotase: rudimentary.
(4) (S)-Dihydroorotate <=> Orotate. (S)-Dihydroorotate + Quinone <=> Orotate + Hydroquinone (R01868, EC 1.3.5.2). Catalysed by dihydroorotate dehydrogenase: Dhod (115245889).
(5) Orotate + 5-Phospho-alpha-D-ribose 1-diphosphate <=> Orotidine 5'-phosphate. Orotidine 5'-phosphate + Diphosphate <=> Orotate + 5-Phospho-alpha-D-ribose 1-diphosphate (R01870, EC 2.4.2.10). Catalysed by uridine monophosphate synthetase: r-l (115235803), 115240160.
(6) Orotidine 5'-phosphate => UMP. Orotidine 5'-phosphate <=> UMP + CO2 (R00965, EC 4.1.1.23). Catalysed by uridine monophosphate synthetase: r-l, 115240160.

Reaction sequence 5 (genes listed for only part of it):
(1) UDP => dUDP. Reaction R02018 (RnrL, 115239344, RnrS), as in step 7 of reaction sequence 3.
(2) dUDP <=> dUTP. Reaction R02331 (awd, 115237275, nmdyn-D7), as in step 8 of reaction sequence 3.
(3) dUTP => dUMP. Reaction R02100. No gene is listed for this step.
(4) dUMP => dTMP. dUMP + 5,10-Methylenetetrahydrofolate <=> Dihydrofolate + dTMP (R02101, EC 2.1.1.45). Catalysed by thymidylate synthase: Ts (115242335).
(5) dTMP => dTDP. ATP + dTMP <=> ADP + dTDP (R02094, EC 2.7.4.9). Catalysed by dTMP kinase: 115236090, 115240136.
(6) dTDP <=> dTTP. ATP + dTDP <=> ADP + dTTP (R02093, EC 2.7.4.6). Catalysed by nucleoside-diphosphate kinase: awd, 115237275, nmdyn-D7.

Further reactions:
UMP => Uridine. UMP + H2O <=> Uridine + Orthophosphate (R00963, EC 3.1.3.5). Catalysed by 5'-nucleotidase: Nt5b (115235946); 5'-nucleotidase: 115246158, 115246159.
Uridine => UMP. ATP + Uridine <=> ADP + UMP (R00964, EC 2.7.1.48). Catalysed by uridine kinase: l(2)k01209 (115240822), Uck (115245190).
Uracil <=> Pseudouridine 5'-phosphate. Uracil + D-Ribose 5-phosphate <=> Pseudouridine 5'-phosphate + H2O (R01055, EC 4.2.1.70). Catalysed by pseudouridylate synthase / pseudouridine kinase: 115237200.
Uridine => UMP. UTP + Uridine <=> UDP + UMP (R00967). Catalysed by uridine kinase: l(2)k01209, Uck.
Uridine => UMP. GTP + Uridine <=> GDP + UMP (R00968, EC 2.7.1.48). Catalysed by uridine kinase: l(2)k01209, Uck.
Uridine => UMP. ITP + Uridine <=> IDP + UMP (R00970). Catalysed by uridine kinase: l(2)k01209, Uck.
Uridine <=> Uracil. Uridine + Orthophosphate <=> Uracil + alpha-D-Ribose 1-phosphate (R01876, EC 2.4.2.3). Catalysed by uridine phosphorylase: 115244048.
Uridine => UMP. dGTP + Uridine <=> dGDP + UMP (R01880). Catalysed by uridine kinase: l(2)k01209, Uck.
Uridine => UMP. dTTP + Uridine <=> dTDP + UMP (R02097). Catalysed by uridine kinase: l(2)k01209, Uck.
Uridine => UMP. dCTP + Uridine <=> dCDP + UMP (R02327). Catalysed by uridine kinase: l(2)k01209, Uck.
Uridine => UMP. dUTP + Uridine <=> dUDP + UMP (R02332). Catalysed by uridine kinase: l(2)k01209, Uck.
UDP => UMP. UDP + H2O <=> UMP + Orthophosphate (R00155, EC 3.6.1.6). Catalysed by ectonucleoside triphosphate diphosphohydrolase 5/6: 115242777; soluble calcium-activated nucleotidase 1: 115233539.
dUMP => dUDP. ATP + dUMP <=> ADP + dUDP (R02098, EC 2.7.4.9). Catalysed by dTMP kinase: 115236090, 115240136.
dUMP => Deoxyuridine. dUMP + H2O <=> Deoxyuridine + Orthophosphate (R02102, EC 3.1.3.5, 3.1.3.89). Catalysed by 5'-nucleotidase: Nt5b; 5'-deoxynucleotidase: 115242814; 5'-nucleotidase: 115246158, 115246159.
Deoxyuridine => dUMP. ATP + Deoxyuridine <=> ADP + dUMP (R02099, EC 2.7.1.145). Catalysed by deoxynucleoside kinase: 115238243, dnk (115243702).
Deoxyuridine <=> Uracil. Deoxyuridine + Orthophosphate <=> Uracil + 2-Deoxy-D-ribose 1-phosphate (R02484, EC 2.4.2.3). Catalysed by uridine phosphorylase: 115244048.
dTMP => Thymidine. dTMP + H2O <=> Thymidine + Orthophosphate (R01569, EC 3.1.3.5, 3.1.3.89). Catalysed by 5'-nucleotidase: Nt5b; 5'-deoxynucleotidase: 115242814; 5'-nucleotidase: 115246158, 115246159.
Thymidine => dTMP. ATP + Thymidine <=> ADP + dTMP (R01567, EC 2.7.1.145). Catalysed by deoxynucleoside kinase: 115238243, dnk.
Cytidine => CMP. ATP + Cytidine <=> ADP + CMP (R00513, EC 2.7.1.48). Catalysed by uridine kinase: l(2)k01209, Uck.
CMP => Cytidine. CMP + H2O <=> Cytidine + Orthophosphate (R00511, EC 3.1.3.5, 3.1.3.91). Catalysed by 5'-nucleotidase: Nt5b; 5'-nucleotidase: 115246158, 115246159; 7-methylguanosine nucleotidase: cN-IIIB (115242345).
Cytidine => CMP. UTP + Cytidine <=> UDP + CMP (R00516). Catalysed by uridine kinase: l(2)k01209, Uck.
CMP <=> CDP. ATP + CMP <=> ADP + CDP (R00512, EC 2.7.4.14). Catalysed by UMP-CMP kinase: Dak1.
dCMP => dUMP. dCMP + H2O <=> dUMP + Ammonia (R01663, EC 3.5.4.12). Catalysed by dCMP deaminase: 115239264.
dCMP => Deoxycytidine. dCMP + H2O <=> Deoxycytidine + Orthophosphate (R01664, EC 3.1.3.5, 3.1.3.89). Catalysed by 5'-nucleotidase: Nt5b; 5'-deoxynucleotidase: 115242814; 5'-nucleotidase: 115246158, 115246159.
Deoxycytidine => dCMP. ATP + Deoxycytidine <=> ADP + dCMP (R01666, EC 2.7.1.145). Catalysed by deoxynucleoside kinase: 115238243, dnk.
dCMP <=> dCDP. ATP + dCMP <=> ADP + dCDP (R01665, EC 2.7.4.14). Catalysed by UMP-CMP kinase: Dak1.
2'-Deoxy-5-hydroxymethylcytidine-5'-diphosphate => 2'-Deoxy-5-hydroxymethylcytidine-5'-triphosphate. 2'-Deoxy-5-hydroxymethylcytidine-5'-diphosphate + ATP <=> 2'-Deoxy-5-hydroxymethylcytidine-5'-triphosphate + ADP (R00139, EC 2.7.4.6). Catalysed by nucleoside-diphosphate kinase: awd, 115237275, nmdyn-D7.
Deoxycytidine => Deoxyuridine. Deoxycytidine + H2O <=> Deoxyuridine + Ammonia (R02485, EC 3.5.4.5). Catalysed by cytidine deaminase: 115242565.
Cytidine => CMP. GTP + Cytidine <=> GDP + CMP (R00517, EC 2.7.1.48). Catalysed by uridine kinase: l(2)k01209, Uck.
Cytidine => CMP. dATP + Cytidine <=> dADP + CMP (R01548). Catalysed by uridine kinase: l(2)k01209, Uck.
Cytidine => Uridine. Cytidine + H2O <=> Uridine + Ammonia (R01878, EC 3.5.4.5). Catalysed by cytidine deaminase: 115242565.
Cytidine => CMP. dGTP + Cytidine <=> dGDP + CMP (R02091). Catalysed by uridine kinase: l(2)k01209, Uck.
Cytidine => CMP. dCTP + Cytidine <=> dCDP + CMP (R02371). Catalysed by uridine kinase: l(2)k01209, Uck.
Cytidine => CMP. dUTP + Cytidine <=> dUDP + CMP (R02372). Catalysed by uridine kinase: l(2)k01209, Uck.
P1,P4-Bis(5'-uridyl) tetraphosphate => UTP. P1,P4-Bis(5'-uridyl) tetraphosphate + H2O <=> UTP + UMP (R00969, EC 3.6.1.17). Catalysed by bis(5'-nucleosidyl)-tetraphosphatase: Apf (115242606).
Pseudouridine => Pseudouridine 5'-phosphate. ATP + Pseudouridine <=> ADP + Pseudouridine 5'-phosphate (R03315, EC 2.7.1.83). Catalysed by pseudouridylate synthase / pseudouridine kinase: 115237200.

Compounds on the reference map, across all species:
UDP; DNA; RNA; CMP; CTP; L-Glutamine; UTP; Urea; beta-Alanine; UMP; Uracil; CDP; 5-Phospho-alpha-D-ribose 1-diphosphate; Carbamoyl phosphate; Thymine; Thymidine; 3-Oxopropanoate; dCMP; Orotate; Uridine; (S)-Dihydroorotate; dTDP; dTMP; dUMP; Cytosine; Malonate; 5,6-Dihydrouracil; N-Carbamoyl-L-aspartate; dCTP; dTTP; dUTP; Cytidine; Deoxyuridine; 2-Deoxy-D-ribose 1-phosphate; dCDP; Barbiturate; Deoxycytidine; 3',5'-Cyclic CMP; 3-Hydroxypropanoate; Orotidine 5'-phosphate; Pseudouridine 5'-phosphate; (R)-3-Amino-2-methylpropanoate; dUDP; 3'-UMP; Carbamate; Pseudouridine; Methylmalonate; 2',3'-Cyclic CMP; 2',3'-Cyclic UMP; 5-Methylcytosine; 3-Ureidopropionate; 5-Hydroxymethyldeoxycytidylate; 5-Methylbarbiturate; 3'-CMP; P1,P4-Bis(5'-uridyl) tetraphosphate; 2'-Deoxy-5-hydroxymethylcytidine-5'-diphosphate; 2'-Deoxy-5-hydroxymethylcytidine-5'-triphosphate; 3-Oxo-3-ureidopropanoate; (Z)-3-Ureidoacrylate peracid; (Z)-3-Peroxyaminoacrylate; Aminoacrylate; Ureidoacrylate; 3-Oxo-3-ureidoisobutyrate; (R)-5,6-Dihydrothymine; (R)-3-Ureidoisobutyrate; 3',5'-Cyclic UMP

This pathway is Pyrimidine metabolism - Formica exsecta (narrow-headed ant).
KEGG pathway fex00240
Class: Metabolism > Nucleotide metabolism

Modules complete in this genome:
Pyrimidine degradation, uracil => beta-alanine, thymine => 3-aminoisobutanoate (M00046)
Pyrimidine ribonucleotide biosynthesis, UMP => UDP/UTP,CDP/CTP (M00052)
Deoxyribonucleotide biosynthesis, ADP/GDP/CDP/UDP => dATP/dGTP/dCTP/dUTP (M00053)

Related pathways:
Pentose phosphate pathway; Arginine biosynthesis; Alanine, aspartate and glutamate metabolism; Valine, leucine and isoleucine degradation; beta-Alanine metabolism
